L-histidine biosynthesis in Paracidovorax wautersii

Class: Amino-acid biosynthesis. Proteins placed by automatic annotation (unreviewed entries).

Sub-pathway: L-histidine from 5-phospho-alpha-D-ribose 1-diphosphate
Step 1 of 9: ATP phosphoribosyltransferase (EC 2.4.2.17). Genes: hisG (SAMN04489711_112122, A0A1I2FZX4)
  1-(5-phospho-beta-D-ribosyl)-ATP + diphosphate = 5-phospho-alpha-D-ribose 1-diphosphate + ATP [RHEA:18473]
Step 2 of 9: phosphoribosyl-ATP diphosphatase (EC 3.6.1.31). Genes: hisE (SAMN04489711_112145, A0A1I2G0S0)
  1-(5-phospho-beta-D-ribosyl)-ATP + H2O = 1-(5-phospho-beta-D-ribosyl)-5'-AMP + diphosphate + H(+) [RHEA:22828]
Step 3 of 9: phosphoribosyl-AMP cyclohydrolase (EC 3.5.4.19); phosphoribosyl-ATP diphosphatase (EC 3.6.1.31). Genes: hisI (SAMN04489711_10349, A0A1I2BN70), hisI (SAMN04489711_112144, A0A1I2FZU8)
  1-(5-phospho-beta-D-ribosyl)-5'-AMP + H2O = 1-(5-phospho-beta-D-ribosyl)-5-[(5-phospho-beta-D-ribosylamino)methylideneamino]imidazole-4-carboxamide [RHEA:20049]
  1-(5-phospho-beta-D-ribosyl)-ATP + H2O = 1-(5-phospho-beta-D-ribosyl)-5'-AMP + diphosphate + H(+) [RHEA:22828]
Step 4 of 9: 1-(5-phosphoribosyl)-5-[(5-phosphoribosylamino)methylideneamino]imidazole-4-carboxamide isomerase (EC 5.3.1.16). Genes: hisA (SAMN04489711_112127, A0A1I2FXK3)
  1-(5-phospho-beta-D-ribosyl)-5-[(5-phospho-beta-D-ribosylamino)methylideneamino]imidazole-4-carboxamide = 5-[(5-phospho-1-deoxy-D-ribulos-1-ylimino)methylamino]-1-(5-phospho-beta-D-ribosyl)imidazole-4-carboxamide [RHEA:15469]
Step 5 of 9: imidazole glycerol-phosphate synthase (EC 4.3.2.10). Genes: hisF (SAMN04489711_112143, A0A1I2G0P6)
  5-[(5-phospho-1-deoxy-D-ribulos-1-ylimino)methylamino]-1-(5-phospho-beta-D-ribosyl)imidazole-4-carboxamide + L-glutamine = D-erythro-1-(imidazol-4-yl)glycerol 3-phosphate + 5-amino-1-(5-phospho-beta-D-ribosyl)imidazole-4-carboxamide + L-glutamate + H(+) [RHEA:24793]
Step 5 of 9: imidazole glycerol-phosphate synthase (EC 4.3.2.10); glutaminase (EC 3.5.1.2). Genes: hisH (SAMN04489711_112126, A0A1I2FXM3)
  5-[(5-phospho-1-deoxy-D-ribulos-1-ylimino)methylamino]-1-(5-phospho-beta-D-ribosyl)imidazole-4-carboxamide + L-glutamine = D-erythro-1-(imidazol-4-yl)glycerol 3-phosphate + 5-amino-1-(5-phospho-beta-D-ribosyl)imidazole-4-carboxamide + L-glutamate + H(+) [RHEA:24793]
  L-glutamine + H2O = L-glutamate + NH4(+) [RHEA:15889]
Step 6 of 9: imidazoleglycerol-phosphate dehydratase (EC 4.2.1.19). Genes: hisB (SAMN04489711_112125, A0A1I2G0E0)
  D-erythro-1-(imidazol-4-yl)glycerol 3-phosphate = 3-(imidazol-4-yl)-2-oxopropyl phosphate + H2O [RHEA:11040]
Step 7 of 9: histidinol-phosphate transaminase (EC 2.6.1.9). Genes: hisC (SAMN04489711_112124, A0A1I2FZ48)
  L-histidinol phosphate + 2-oxoglutarate = 3-(imidazol-4-yl)-2-oxopropyl phosphate + L-glutamate [RHEA:23744]
Step 9 of 9: histidinol dehydrogenase (EC 1.1.1.23). Genes: hisD (SAMN04489711_112123, A0A1I2FZ32)
  L-histidinol + 2 NAD(+) + H2O = L-histidine + 2 NADH + 3 H(+) [RHEA:20641]

Not placed at a step:
Other members. Genes: hisZ (SAMN04489711_12440, A0A1I2HNI1)
